[NiFe] hydrogenase maturation in Methanobrevibacter filiformis

Class: Protein modification. Proteins placed by automatic annotation (unreviewed entries).

Member. Genes: hypF (MBFIL_18600, A0A165Z4N2)
  C-terminal L-cysteinyl-[HypE protein] + carbamoyl phosphate + ATP + H2O = C-terminal S-carboxamide-L-cysteinyl-[HypE protein] + AMP + phosphate + diphosphate + H(+) [RHEA:55636]
